L-proline biosynthesis in Companilactobacillus versmoldensis DSM 14857 = KCTC 3814

Class: Amino-acid biosynthesis. Proteins placed by automatic annotation (unreviewed entries).

Sub-pathway: L-glutamate 5-semialdehyde from L-glutamate
Step 1 of 2: glutamate 5-kinase (EC 2.7.2.11). Genes: proB (FC27_GL002160, A0A0R1SHU1)
  L-glutamate + ATP = L-glutamyl 5-phosphate + ADP [RHEA:14877]
Step 2 of 2: glutamate-5-semialdehyde dehydrogenase (EC 1.2.1.41). Genes: proA (FC27_GL002161, A0A0R1SL78)
  L-glutamate 5-semialdehyde + phosphate + NADP(+) = L-glutamyl 5-phosphate + NADPH + H(+) [RHEA:19541]

Sub-pathway: L-proline from L-glutamate 5-semialdehyde
Step 1 of 1: pyrroline-5-carboxylate reductase (EC 1.5.1.2). Genes: proC (FC27_GL002019, A0A0R1SLK3)
  L-proline + NADP(+) = (S)-1-pyrroline-5-carboxylate + NADPH + 2 H(+) [RHEA:14109]
  L-proline + NAD(+) = (S)-1-pyrroline-5-carboxylate + NADH + 2 H(+) [RHEA:14105]
